# Novobiocin biosynthesis - Vibrio metoecus
KEGG pathway vmt00401
Organism: Vibrio metoecus (Prokaryotes > Bacteria > other Gammaproteobacteria > Vibrio)
Genes are placed on KEGG's reference pathway by orthology. The organism may not use every step.
Class: Metabolism > Biosynthesis of other secondary metabolites

Reactions
- L-Tyrosine <=> 3-(4-Hydroxyphenyl)pyruvate. L-Tyrosine + 2-Oxoglutarate <=> 3-(4-Hydroxyphenyl)pyruvate + L-Glutamate (R00734, EC 2.6.1.1, 2.6.1.57, 2.6.1.9). Catalysed by aspartate aminotransferase: QYQ96_14660; histidinol-phosphate aminotransferase: hisC (QYQ96_08235); aromatic-amino-acid transaminase: QYQ96_07430.
- Prephenate => 3-(4-Hydroxyphenyl)pyruvate. Prephenate + NAD+ <=> 3-(4-Hydroxyphenyl)pyruvate + CO2 + NADH + H+ (R01728, EC 1.3.1.12). Catalysed by chorismate mutase / prephenate dehydrogenase: tyrA (QYQ96_10400).
